# Glycolysis / Gluconeogenesis - Staphylococcus lutrae
KEGG pathway slz00010
Organism: Staphylococcus lutrae (Prokaryotes > Bacteria > Bacilli > Staphylococcus)
Derived from the reference map by orthology, which does not show that the pathway is active here.
Class: Metabolism > Carbohydrate metabolism

Glycolysis is the process of converting glucose into pyruvate and generating small amounts of ATP (energy) and NADH (reducing power). It is a central pathway that produces important precursor metabolites: six-carbon compounds of glucose-6P and fructose-6P and three-carbon compounds of glycerone-P, glyceraldehyde-3P, glycerate-3P, phosphoenolpyruvate, and pyruvate. Acetyl-CoA, another important precursor metabolite, is produced by oxidative decarboxylation of pyruvate. When the enzyme genes of this pathway are examined in completely sequenced genomes, the reaction steps of three-carbon compounds from glycerone-P to pyruvate form a conserved core module, which is found in almost all organisms and which sometimes contains operon structures in bacterial genomes. Gluconeogenesis is a synthesis pathway of glucose from noncarbohydrate precursors. It is essentially a reversal of glycolysis with minor variations of alternative paths.

Glycolysis (Embden-Meyerhof pathway), glucose => pyruvate (module M00001, complete in this genome)
1. alpha-D-Glucose => alpha-D-Glucose 6-phosphate. ATP + alpha-D-Glucose <=> ADP + alpha-D-Glucose 6-phosphate (R01786, EC 2.7.1.2). Catalysed by glucokinase: B5P37_00065.
2. alpha-D-Glucose 6-phosphate <=> D-Fructose 6-phosphate (R13199, EC 5.3.1.9). Catalysed by glucose-6-phosphate isomerase: B5P37_08800.
3. D-Fructose 6-phosphate => D-Fructose 1,6-bisphosphate. ATP + D-Fructose 6-phosphate <=> ADP + D-Fructose 1,6-bisphosphate (R00756, EC 2.7.1.11). Catalysed by 6-phosphofructokinase 1: B5P37_00770.
4. D-Fructose 1,6-bisphosphate <=> Glycerone phosphate + D-Glyceraldehyde 3-phosphate (R01068, EC 4.1.2.13). Catalysed by fructose-bisphosphate aldolase, class I: B5P37_04995; fructose-bisphosphate aldolase, class II: B5P37_02635.
5. Glycerone phosphate <=> D-Glyceraldehyde 3-phosphate. D-Glyceraldehyde 3-phosphate <=> Glycerone phosphate (R01015, EC 5.3.1.1). Catalysed by triosephosphate isomerase (TIM): B5P37_08275.
6. D-Glyceraldehyde 3-phosphate <=> 3-Phospho-D-glyceroyl phosphate. D-Glyceraldehyde 3-phosphate + Orthophosphate + NAD+ <=> 3-Phospho-D-glyceroyl phosphate + NADH + H+ (R01061, EC 1.2.1.12, 1.2.1.59). Catalysed by glyceraldehyde 3-phosphate dehydrogenase (phosphorylating): B5P37_08265; glyceraldehyde-3-phosphate dehydrogenase (NAD(P)+) (phosphorylating): B5P37_00725. Alternatively: D-Glyceraldehyde 3-phosphate + Orthophosphate + NADP+ <=> 3-Phospho-D-glyceroyl phosphate + NADPH + H+ (R01063, EC 1.2.1.59). Catalysed by glyceraldehyde-3-phosphate dehydrogenase (NAD(P)+) (phosphorylating): B5P37_00725.
7. 3-Phospho-D-glyceroyl phosphate <=> 3-Phospho-D-glycerate. ATP + 3-Phospho-D-glycerate <=> ADP + 3-Phospho-D-glyceroyl phosphate (R01512, EC 2.7.2.3). Catalysed by phosphoglycerate kinase: B5P37_08270.
8. 3-Phospho-D-glycerate <=> 2-Phospho-D-glycerate. 2-Phospho-D-glycerate <=> 3-Phospho-D-glycerate (R01518, EC 5.4.2.12). Catalysed by 2,3-bisphosphoglycerate-independent phosphoglycerate mutase: B5P37_08280.
9. 2-Phospho-D-glycerate <=> Phosphoenolpyruvate. 2-Phospho-D-glycerate <=> Phosphoenolpyruvate + H2O (R00658, EC 4.2.1.11). Catalysed by enolase 1/2/3: B5P37_08285.
10. Phosphoenolpyruvate => Pyruvate. ATP + Pyruvate <=> ADP + Phosphoenolpyruvate (R00200, EC 2.7.1.40). Catalysed by pyruvate kinase: B5P37_00765.

Gluconeogenesis, oxaloacetate => fructose-6P (module M00003, complete in this genome)
1. Oxaloacetate => Phosphoenolpyruvate. ATP + Oxaloacetate <=> ADP + Phosphoenolpyruvate + CO2 (R00341, EC 4.1.1.49). Catalysed by phosphoenolpyruvate carboxykinase (ATP): B5P37_01205.
2. Phosphoenolpyruvate <=> 2-Phospho-D-glycerate. Reaction R00658 (B5P37_08285), as in step 9 of module M00001.
3. 2-Phospho-D-glycerate <=> 3-Phospho-D-glycerate. Reaction R01518 (B5P37_08280), as in step 8 of module M00001.
4. 3-Phospho-D-glycerate <=> 3-Phospho-D-glyceroyl phosphate. Reaction R01512 (B5P37_08270), as in step 7 of module M00001.
5. 3-Phospho-D-glyceroyl phosphate <=> D-Glyceraldehyde 3-phosphate. Reaction R01061 (B5P37_08265, B5P37_00725), as in step 6 of module M00001. Alternatively: Reaction R01063 (B5P37_00725), as in step 6 of module M00001.
6. D-Glyceraldehyde 3-phosphate <=> Glycerone phosphate. Reaction R01015 (B5P37_08275), as in step 5 of module M00001.
7. Glycerone phosphate + D-Glyceraldehyde 3-phosphate <=> D-Fructose 1,6-bisphosphate. Reaction R01068 (B5P37_04995, B5P37_02635), as in step 4 of module M00001.
8. D-Fructose 1,6-bisphosphate => D-Fructose 6-phosphate. D-Fructose 1,6-bisphosphate + H2O <=> D-Fructose 6-phosphate + Orthophosphate (R00762, EC 3.1.3.11). Catalysed by fructose-1,6-bisphosphatase III: B5P37_04260.

Pyruvate oxidation, pyruvate => acetyl-CoA (module M00307, complete in this genome)
1. Pyruvate + Thiamin diphosphate => 2-(alpha-Hydroxyethyl)thiamine diphosphate. Pyruvate + Thiamin diphosphate <=> 2-(alpha-Hydroxyethyl)thiamine diphosphate + CO2 (R00014, EC 1.2.4.1). Catalysed by pyruvate dehydrogenase E1 component subunit alpha: B5P37_05665, B5P37_09530; pyruvate dehydrogenase E1 component subunit beta: B5P37_05660, B5P37_09535.
2. 2-(alpha-Hydroxyethyl)thiamine diphosphate + Enzyme N6-(lipoyl)lysine <=> [Dihydrolipoyllysine-residue acetyltransferase] S-acetyldihydrolipoyllysine + Thiamin diphosphate (R03270, EC 1.2.4.1). Catalysed by pyruvate dehydrogenase E1 component subunit alpha: B5P37_05665, B5P37_09530; pyruvate dehydrogenase E1 component subunit beta: B5P37_05660, B5P37_09535.
3. [Dihydrolipoyllysine-residue acetyltransferase] S-acetyldihydrolipoyllysine <=> Acetyl-CoA + Enzyme N6-(dihydrolipoyl)lysine. Acetyl-CoA + Enzyme N6-(dihydrolipoyl)lysine <=> CoA + [Dihydrolipoyllysine-residue acetyltransferase] S-acetyldihydrolipoyllysine (R02569, EC 2.3.1.12). Catalysed by pyruvate dehydrogenase E2 component (dihydrolipoyllysine-residue acetyltransferase): B5P37_05655, B5P37_09540.
Alternative to steps 1-3: Pyruvate => Acetyl-CoA. Pyruvate + CoA + NAD+ <=> Acetyl-CoA + CO2 + NADH + H+ (R00209, EC 1.2.1.104). Catalysed by pyruvate dehydrogenase E1 component subunit alpha: B5P37_05665, B5P37_09530; pyruvate dehydrogenase E1 component subunit beta: B5P37_05660, B5P37_09535; dihydrolipoyl dehydrogenase: B5P37_11615, B5P37_05650, B5P37_09545; pyruvate dehydrogenase E2 component (dihydrolipoyllysine-residue acetyltransferase): B5P37_05655, B5P37_09540. Alternatively: 2 Reduced ferredoxin + Acetyl-CoA + CO2 + 2 H+ <=> 2 Oxidized ferredoxin + Pyruvate + CoA (R01196, EC 1.2.7.11). Catalysed by 2-oxoglutarate/2-oxoacid ferredoxin oxidoreductase subunit alpha: B5P37_10640; 2-oxoglutarate/2-oxoacid ferredoxin oxidoreductase subunit beta: B5P37_10645.
4. Enzyme N6-(dihydrolipoyl)lysine <=> Enzyme N6-(lipoyl)lysine. Enzyme N6-(dihydrolipoyl)lysine + NAD+ <=> Enzyme N6-(lipoyl)lysine + NADH + H+ (R07618, EC 1.8.1.4). Catalysed by dihydrolipoyl dehydrogenase: B5P37_11615, B5P37_05650, B5P37_09545.

Further reactions
alpha-D-Glucose <=> beta-D-Glucose (R01602, EC 5.1.3.3). Catalysed by aldose 1-epimerase: B5P37_03785.
beta-D-Glucose => beta-D-Glucose 6-phosphate. ATP + beta-D-Glucose <=> ADP + beta-D-Glucose 6-phosphate (R01600, EC 2.7.1.2). Catalysed by glucokinase: B5P37_00065.
alpha-D-Glucose 6-phosphate <=> beta-D-Glucose 6-phosphate (R02739, EC 5.3.1.9). Catalysed by glucose-6-phosphate isomerase: B5P37_08800.
alpha-D-Glucose 6-phosphate <=> beta-D-Fructose 6-phosphate (R02740, EC 5.3.1.9). Catalysed by glucose-6-phosphate isomerase: B5P37_08800.
Pyruvate <=> Phosphoenolpyruvate. ATP + Pyruvate + Orthophosphate <=> AMP + Phosphoenolpyruvate + Diphosphate (R00206, EC 2.7.9.1). Catalysed by pyruvate, orthophosphate dikinase: B5P37_06570.
Acetate => Acetyl-CoA. ATP + Acetate + CoA <=> AMP + Diphosphate + Acetyl-CoA (R00235, EC 6.2.1.1). Catalysed by acetyl-CoA synthetase: B5P37_00950.
Acetaldehyde <=> Acetate. Acetaldehyde + NAD+ + H2O <=> Acetate + NADH + H+ (R00710, EC 1.2.1.3). Catalysed by aldehyde dehydrogenase (NAD+): B5P37_04130, B5P37_02620.
(S)-Lactate <=> Pyruvate. (S)-Lactate + NAD+ <=> Pyruvate + NADH + H+ (R00703, EC 1.1.1.27). Catalysed by L-lactate dehydrogenase: B5P37_01100, B5P37_04010.
Ethanol <=> Acetaldehyde. Ethanol + NAD+ <=> Acetaldehyde + NADH + H+ (R00754, EC 1.1.1.1). Catalysed by acetaldehyde dehydrogenase / alcohol dehydrogenase: B5P37_05620.
D-Glucose 1-phosphate <=> alpha-D-Glucose 6-phosphate (R00959, EC 5.4.2.2). Catalysed by phosphoglucomutase: B5P37_09290.
D-Glucose => alpha-D-Glucose 6-phosphate. Protein N(pi)-phospho-L-histidine + D-Glucose <=> Protein histidine + alpha-D-Glucose 6-phosphate (R02738, EC 2.7.1.199). Catalysed by sugar PTS system EIIA component: B5P37_11215; maltose/glucose PTS system EIICB component: B5P37_07290; glucose PTS system EIICBA or EIICB component: B5P37_11000.
Salicin => Salicin 6-phosphate. Protein N(pi)-phospho-L-histidine + Salicin <=> Protein histidine + Salicin 6-phosphate (R04394, EC 2.7.1.-). Catalysed by sugar PTS system EIIA component: B5P37_11215.
Arbutin => Arbutin 6-phosphate. Protein N(pi)-phospho-L-histidine + Arbutin <=> Protein histidine + Arbutin 6-phosphate (R05132, EC 2.7.1.-). Catalysed by sugar PTS system EIIA component: B5P37_11215.

Compounds on the reference map, across all species
Pyruvate; Acetyl-CoA; D-Glucose; Acetate; Oxaloacetate; Thiamin diphosphate; Phosphoenolpyruvate; Acetaldehyde; D-Fructose 6-phosphate; D-Glucose 1-phosphate; Glycerone phosphate; D-Glyceraldehyde 3-phosphate; (S)-Lactate; 3-Phospho-D-glycerate; beta-D-Glucose; 3-Phospho-D-glyceroyl phosphate; alpha-D-Glucose; D-Fructose 1,6-bisphosphate; Ethanol; 2-Phospho-D-glycerate; alpha-D-Glucose 6-phosphate; 2,3-Bisphospho-D-glycerate; beta-D-Glucose 6-phosphate; Salicin; 2-(alpha-Hydroxyethyl)thiamine diphosphate; Arbutin; Arbutin 6-phosphate; Salicin 6-phosphate; Enzyme N6-(lipoyl)lysine; Enzyme N6-(dihydrolipoyl)lysine; [Dihydrolipoyllysine-residue acetyltransferase] S-acetyldihydrolipoyllysine

Modules complete in this genome
Glycolysis, core module involving three-carbon compounds (M00002)
Gluconeogenesis, oxaloacetate => fructose-6P (M00003)
Glycolysis (Embden-Meyerhof pathway), glucose => pyruvate (M00001)
Pyruvate oxidation, pyruvate => acetyl-CoA (M00307)

Related pathways
Citrate cycle (TCA cycle); Pentose phosphate pathway; Starch and sucrose metabolism; Pyruvate metabolism; Propanoate metabolism; Carbon fixation by Calvin cycle
